MapMan bin: Multi-process regulation > SnRK1-kinase regulatory system > SnRK1-interacting factor (FLZ)
Species: Marchantia polymorpha
Database: MapMan bin assignment (PLAZA 5.0)
Identifier: 27.3.3
Parent bin: Multi-process regulation > SnRK1-kinase regulatory system

Genes assigned to this bin (1):
- Mapoly0002s0054
